# Cell cycle organisation > organelle division > plastid division > FtsZ ring placement > assembly regulator (ARC6)

Organism: Quercus lobata
Source: MapMan bin assignment (PLAZA 5.0)

Genes assigned to this bin (1):
- ARC6 (Chaperone DnaJ-domain superfamily protein)

Identifier: 13.6.1.2.5
Parent bin: Cell cycle organisation > organelle division > plastid division > FtsZ ring placement
